Organism: Paenirhizobium daejeonense. Proteins placed by automatic annotation (unreviewed entries).

Sub-pathway: sulfite from sulfate
Step 1 of 3: sulfate adenylyltransferase (EC 2.7.7.4). Genes: cysD (G6N76_07335, A0A6M1RXJ3)
  sulfate + ATP + H(+) = adenosine 5'-phosphosulfate + diphosphate [RHEA:18133]
Step 1 of 3: sulfate adenylyltransferase (EC 2.7.7.4); adenylyl-sulfate kinase (EC 2.7.1.25). Genes: cysN (G6N76_07340, A0A6M1RPF4)
  sulfate + ATP + H(+) = adenosine 5'-phosphosulfate + diphosphate [RHEA:18133]
  adenosine 5'-phosphosulfate + ATP = 3'-phosphoadenylyl sulfate + ADP + H(+) [RHEA:24152]

Pathway: hydrogen sulfide biosynthesis (sulfur metabolism) in Paenirhizobium daejeonense.
